FMN biosynthesis in Acinetobacter celticus

Class: Cofactor biosynthesis. Proteins placed by automatic annotation (unreviewed entries).

Sub-pathway: FMN from riboflavin (ATP route)
Step 1 of 1: riboflavin kinase (EC 2.7.1.26); FAD synthase (EC 2.7.7.2). Genes: BBP83_03110 (A0A1C3D160)
  riboflavin + ATP = FMN + ADP + H(+) [RHEA:14357]
  FMN + ATP + H(+) = FAD + diphosphate [RHEA:17237]
